MapMan bin: Redox homeostasis > glutathione-based redox regulation > glutathione S-transferase activities > class zeta glutathione S-transferase
Species: Quercus lobata
Database: MapMan bin assignment (PLAZA 5.0)
Identifier: 10.3.3.1
Parent bin: Redox homeostasis > glutathione-based redox regulation > glutathione S-transferase activities

Genes assigned to this bin (4):
- QL02p104178
- LOC115954326 (glutathione S-transferase zeta class-like)
- LOC115977690 (glutathione S-transferase zeta class-like)
- LOC115977692 (glutathione S-transferase zeta class-like)
